EMBL GEMs Sulfitobacter marinus DSM 23422, a genome-scale metabolic model of Sulfitobacter marinus DSM 23422: subsystems with one or two reactions
The model file names no subsystems; reactions are grouped by the subsystem or pathway that their identifiers have in BiGG, VMH, KEGG or MetaCyc, so a group may be only a fragment of its pathway.

1. 3-oxoadipyl-CoA thiolase, EC 2.3.1.174
   Coenzyme A + 3-Oxoadipyl-CoA => Acetyl-CoA + Succinyl-CoA  (cytosol)
   Genes: WP_093915524.1 or WP_093916173.1 or WP_093917348.1
Subsystem: Benzoate degradation

1. Acetolactate decarboxylase, EC 4.1.1.5
   (S)-2-Acetolactate + H+ => CO2 + R Acetoin  (cytosol)
   Genes: WP_093916935.1
Subsystem: Carbohydrate Metabolism

1. Adenylate kinase (d form)
   DAMP + DATP <=> 2 DADP  (cytosol)
   Genes: WP_093917655.1
2. Sulfate adenylyltransferase, EC 2.7.7.4
   ATP + H+ + Sulfate => Adenosine 5'-phosphosulfate + Diphosphate  (cytosol)
   Genes: WP_093915565.1
Subsystem: Nucleotides

1. Phosphoribosylaminoimidazole carboxylase  ATP dependent
   5-amino-1-(5-phospho-D-ribosyl)imidazole + ATP + CO2 + H2O => 5-amino-1-(5-phospho-D-ribosyl)imidazole-4-carboxylate + ADP + 2 H+ + Phosphate  (cytosol)
   Genes: WP_093915560.1 and WP_093916056.1
Subsystem: Purine metabolism (De novo)

1. D-alanine transaminase, EC 2.6.1.21
   2-Oxoglutarate + D-Alanine <=> D-Glutamate + Pyruvate  (cytosol)
   Genes: WP_093916650.1
Subsystem: Stickland Reaction

1. Alcohol dehydrogenase  glycerol  NADP, EC 1.1.1.72
   D-Glyceraldehyde + H+ + Nicotinamide adenine dinucleotide phosphate - reduced => Glycerol + Nicotinamide adenine dinucleotide phosphate  (cytosol)
   Genes: WP_093916083.1 or WP_093916909.1
2. D-Glyceraldehyde dehydrogenase, EC 1.2.1.3
   D-Glyceraldehyde + H2O + Nicotinamide adenine dinucleotide => (R)-Glycerate + 2 H+ + Nicotinamide adenine dinucleotide - reduced  (cytosol)
   Genes: WP_093916548.1
Subsystem: Glycerolipid metabolism

1. Alcohol dehydrogenase Propanal, EC 1.1.1.202
   H+ + Nicotinamide adenine dinucleotide - reduced + Propanal <=> Nicotinamide adenine dinucleotide + 1-Propanol  (cytosol)
   Genes: WP_093914585.1
2. Methylmalonate-semialdehyde dehydrogenase (propanol), EC 1.2.1.87
   Coenzyme A + Nicotinamide adenine dinucleotide + Propanal <=> H+ + Nicotinamide adenine dinucleotide - reduced + Propanoyl-CoA  (cytosol)
   Genes: WP_093914796.1
Subsystem: 1 2 Propanediol Catabolism

1. Aldehyde dehydrogenase  formaldehyde  NAD, EC 1.2.1.46
   Formaldehyde + H2O + Nicotinamide adenine dinucleotide => Formate + 2 H+ + Nicotinamide adenine dinucleotide - reduced  (cytosol)
   Genes: WP_093916548.1
Subsystem: Redox Metabolism

1. Adenosine 5'-phosphosulfate reductase;, EC 1.8.4.10
   Adenosine 5'-phosphosulfate + Reduced thioredoxin => AMP + 2 H+ + Sulfite + Oxidized thioredoxin  (cytosol)
   Genes: WP_093914818.1
Subsystem: Sulfur metabolism

1. Betaine-aldehyde dehydrogenase, EC 1.2.1.8
   Betaine aldehyde + H2O + Nicotinamide adenine dinucleotide => Glycine betaine + 2 H+ + Nicotinamide adenine dinucleotide - reduced  (cytosol)
   Genes: WP_093914454.1 or WP_093916548.1
2. Glycine-cleavage complex, EC 1.4.4.2
   Glycine + H+ + Lipoylprotein => CO2 + S Aminomethyldihydrolipoylprotein  (cytosol)
Subsystem: Glycine, serine and threonine metabolism

1. Betaine-aldehyde dehydrogenase, EC 1.2.1.8
   Betaine aldehyde + H2O + Nicotinamide adenine dinucleotide phosphate => Glycine betaine + 2 H+ + Nicotinamide adenine dinucleotide phosphate - reduced  (cytosol)
   Genes: WP_093914454.1
2. CHOLINE-SULFATASE-RXN, EC 3.1.6.6
   H2O + Choline sulfate => Choline + H+ + Sulfate  (cytosol)
   Genes: WP_093914453.1
Subsystem: Alternate Carbon and Nitrogen source, Amines and Polyamines Metabolism

1. Choline dehydrogenase  FAD dependent, EC 1.1.99.1
   Choline + Flavin adenine dinucleotide oxidized => Betaine aldehyde + Flavin adenine dinucleotide reduced  (cytosol)
   Genes: WP_093915468.1
Subsystem: Other function

1. DCMP deaminase, EC 3.5.4.12
   DCMP + H+ + H2O <=> DUMP + Ammonium  (cytosol)
   Genes: WP_093915714.1
Subsystem: Pyrimidine metabolism

1. DHORD3, EC 1.3.3.1
   (S)-Dihydroorotate + Menaquinone 6 <=> Orotate + Menaquinol 6  (cytosol)
   Genes: WP_093915609.1
Subsystem: UTP/CTP de novo Synthesis

1. 1,2-Dihydroxy-1,2-dihydrophenylacetyl-CoA Hydratase/Isomerase/Ketothiolase complex
   Coenzyme A + 2 H2O + 1,2-Dihydroxy-1,2-dihydrophenylacetyl-CoA => (3S)-3-Hydroxyadipyl-CoA + Acetyl-CoA + H+ + H2  (cytosol)
   Genes: WP_093916019.1 and WP_093916173.1 and WP_093916179.1
Subsystem: Phenylacetyl-CoA pathway

1. FMN dependent monooxygenase  taurine
   O2 + Taurine + Flavin mononucleotide reduced => FMN + H+ + H2O + Sulfite + Aminoacetaldehyde  (cytosol)
Subsystem: Phosphate and sulfur

1. FMN reductase  NADPH dependent
   FMN + H+ + Nicotinamide adenine dinucleotide phosphate - reduced => Nicotinamide adenine dinucleotide phosphate + Flavin mononucleotide reduced  (cytosol)
Subsystem: Membrane bioenergetics

1. Ferredoxin---NADP+ reductase, EC 1.18.1.2
   H+ + Nicotinamide adenine dinucleotide phosphate + 2 Reduced ferredoxin <=> Nicotinamide adenine dinucleotide phosphate - reduced + 2 Oxidized ferredoxin  (cytosol)
2. Mehler reaction, EC 1.6.3.2
   H+ + Nicotinamide adenine dinucleotide phosphate - reduced + 0.5 O2 => H2O + Nicotinamide adenine dinucleotide phosphate  (cytosol)
   Genes: WP_093916107.1
Subsystem: Photosynthesis

1. D-galactarte transport via proton symport, reversible
   D-Galactarate [extracellular space] + H+ [extracellular space] <=> D-Galactarate [cytosol] + H+ [cytosol]
Subsystem: Putative Transporters

1. Glycine cleavage complex, EC 2.1.2.10
   5,6,7,8-Tetrahydrofolate + S Aminomethyldihydrolipoylprotein => 5,10-Methylenetetrahydrofolate + Ammonium + Dihydrolipolprotein  (cytosol)
   Genes: WP_093916525.1 or WP_093917081.1
Subsystem: One carbon pool by folate

1. Beta-glucuronidase (tryptophanyl)
   H2O + Tryptophanyl-beta-D-glucuronide => D-Glucuronate + H+ + L-Tryptophan  (cytosol)
2. Glucuronosyltransferase (tryptophanyl)
   L-Tryptophan + UDP-D-glucuronate <=> UDP + Tryptophanyl-beta-D-glucuronide  (cytosol)
Subsystem: Galactose metabolism

1. Glycolate dehydrogenase (NAD), EC 1.1.1.79
   Glyoxylate + H+ + Nicotinamide adenine dinucleotide - reduced => Glycolate + Nicotinamide adenine dinucleotide  (cytosol)
   Genes: WP_093915297.1 or WP_093915575.1 or WP_093916693.1
2. Glycolate dehydrogenase (NADP), EC 1.1.1.79
   Glyoxylate + H+ + Nicotinamide adenine dinucleotide phosphate - reduced => Glycolate + Nicotinamide adenine dinucleotide phosphate  (cytosol)
   Genes: WP_093915575.1 or WP_093916693.1
Subsystem: Glyoxylate Metabolism

1. Gnnuc, EC 3.2.2.8
   Guanosine + H2O => Guanine + D-Ribose  (cytosol)
   Genes: WP_093915026.1
Subsystem: Purine metabolism

1. Hydroxymethylglutaryl-CoA lyase, EC 4.1.3.4
   Hydroxymethylglutaryl CoA => Acetoacetate + Acetyl-CoA  (cytosol)
   Genes: WP_093915953.1
Subsystem: Terpenoid backbone biosynthesis

1. B-ketoacyl synthetase (palmitate, n-C16:0), EC 2.3.1.85
   Acetyl-CoA + 20 H+ + 7 Malonyl-CoA + 14 Nicotinamide adenine dinucleotide phosphate - reduced => 7 CO2 + 8 Coenzyme A + 6 H2O + Hexadecanoate (n-C16:0) + 14 Nicotinamide adenine dinucleotide phosphate  (cytosol)
   Genes: WP_093915120.1 and WP_093915202.1
Subsystem: Fatty acid elongation

1. Potassium transport out via proton antiport
   Potassium [cytosol] + H+ [extracellular space] => H+ [cytosol] + Potassium [extracellular space]
   Genes: WP_093914881.1 or WP_093914882.1 or WP_093914883.1 or WP_093914885.1 or WP_093914886.1
Subsystem: Channel-type facilitator

1. LDH D1
   D-Lactate + Menaquinone 6 => Pyruvate + Menaquinol 6  (cytosol)
Subsystem: Respiratory chain

1. Alpha glucosidase, EC 3.2.1.20
   H2O + Maltose => 2 D-Glucose  (cytosol)
Subsystem: Starch and sucrose metabolism

1. Mannose 1 phosphate guanylyltransferase, EC 2.7.7.13
   GTP + H+ + D-Mannose 1-phosphate => GDP-D-mannose + Diphosphate  (cytosol)
   Genes: WP_093916268.1
2. D sorbitol dehydrogenase  D fructose producing, EC 1.1.1.15
   Nicotinamide adenine dinucleotide + D-Sorbitol => D-Fructose + H+ + Nicotinamide adenine dinucleotide - reduced  (cytosol)
   Genes: WP_093915303.1
Subsystem: Fructose and mannose metabolism

1. Myo Inositol 1 phosphate synthase, EC 5.5.1.4
   D-Glucose 6-phosphate => 1D-myo-Inositol 1-phosphate  (cytosol)
   Genes: WP_093915323.1 or WP_093916983.1
Subsystem: Inositol phosphate metabolism

1. Methylmalonate-semialdehyde dehydrogenase (malonic semialdehyde), EC 1.2.1.27
   Coenzyme A + Malonate semialdehyde + Nicotinamide adenine dinucleotide => Acetyl-CoA + CO2 + Nicotinamide adenine dinucleotide - reduced  (cytosol)
   Genes: WP_093914796.1
Subsystem: Inositol Metabolism

1. NADH dehydrogenase
   3 H+ [cytosol] + Nicotinamide adenine dinucleotide - reduced [cytosol] + Ubiquinone [cytosol] => Nicotinamide adenine dinucleotide [cytosol] + 2 H+ [extracellular space] + Ubiquinol [cytosol]
   Genes: WP_093915842.1
Subsystem: Energy Metabolism

1. Ammomnium proton dissociation
   H+ + Ammonia <=> Ammonium  (cytosol)
   Genes: none (spontaneous)
Subsystem: Other

1. Nucleoside-triphosphatase (ATP), EC 3.6.4.9
   ATP + H2O => ADP + H+ + Phosphate  (cytosol)
   Genes: WP_093915370.1 or WP_093916199.1 or WP_093916847.1
2. ATP maintenance requirement, EC 3.6.1.15, 3.6.1.3, 3.6.1.5
   ATP + H2O => ADP + H+ + Phosphate  (cytosol)
   Genes: none (spontaneous)
Subsystem: Biomass and maintenance functions

1. 5-Oxoproline amidohydrolase (ATP-hydrolysing) (ir), EC 3.5.2.9
   ATP + 2 H2O + 5-Oxoproline => ADP + L-Glutamate + H+ + Phosphate  (cytosol)
   Genes: WP_093915314.1 or WP_093917359.1
Subsystem: Glutathione metabolism

1. Phenylacetic acid transport via outer membrane porin
   Phenylacetic acid [extracellular space] <=> Phenylacetic acid [periplasm]
   Genes: WP_093915783.1
Subsystem: Aromatic Acid Breakdown

1. Polyphosphate kinase
   ATP + Diphosphate => ADP + Inorganic triphosphate  (cytosol)
   Genes: WP_093914469.1 or WP_093914988.1
2. Polyphosphate kinase
   ATP + Phosphate => ADP + Diphosphate  (cytosol)
   Genes: WP_093914988.1
Subsystem: Respiration

1. Ribitol transport in via proton symporter
   H+ [extracellular space] + Ribitol [extracellular space] => H+ [cytosol] + Ribitol [cytosol]
2. Ribitol dehydrogenase, EC 1.1.1.56
   Nicotinamide adenine dinucleotide + Ribitol <=> H+ + Nicotinamide adenine dinucleotide - reduced + D-Ribulose  (cytosol)
   Genes: WP_093915767.1
Subsystem: Pentose and glucuronate interconversions

1. D sorbitol transport in via proton symport
   H+ [extracellular space] + D-Sorbitol [extracellular space] => H+ [cytosol] + D-Sorbitol [cytosol]
Subsystem: Secondary transporters

1. SHCHF2
   Fe2+ + Sirohydrochlorin 2 => 2 H+ + Siroheme  (cytosol)
   Genes: WP_093917041.1
Subsystem: Cofactor Metabolism

1. Serine-pyruvate aminotransferase, EC 2.6.1.51
   Pyruvate + L-Serine <=> L-Alanine + Hydroxypyruvate  (cytosol)
   Genes: WP_093915686.1 or WP_093915866.1
Subsystem: Alanine, aspartate and glutamate metabolism

1. Succinyl-coA reductase (NADPH), EC 1.2.1.76
   H+ + Nicotinamide adenine dinucleotide phosphate - reduced + Succinyl-CoA <=> Coenzyme A + Nicotinamide adenine dinucleotide phosphate + Succinic semialdehyde  (cytosol)
   Genes: WP_093917181.1
Subsystem: Oxidoreduction of electron transfer metabolites

1. Succinate transport via ABC system
   ATP [cytosol] + H2O [cytosol] + Succinate [extracellular space] => ADP [cytosol] + H+ [cytosol] + Phosphate [cytosol] + Succinate [cytosol]
   Genes: WP_093914577.1
Subsystem: SUCC transport

1. Hydrogen peroxide reductase (thioredoxin), EC 1.11.1.16
   Hydrogen peroxide + Reduced thioredoxin => 2 H2O + Oxidized thioredoxin  (cytosol)
   Genes: (WP_093914784.1 and WP_093916271.1) or (WP_093914784.1 and WP_093916505.1)
Subsystem: Cofactor and Prosthetic Group Metabolism

1. L-threonine transport via ABC system
   ATP [cytosol] + H2O [cytosol] + L-Threonine [extracellular space] => ADP [cytosol] + H+ [cytosol] + Phosphate [cytosol] + L-Threonine [cytosol]
   Genes: WP_093914738.1 and WP_093915118.1 and WP_093916569.1 and WP_093916572.1 and WP_093916962.1
Subsystem: ATP-driven transport

1. Thiaminase, EC 3.5.99.2
   H2O + Thiamin => 4-Amino-5-hydroxymethyl-2-methylpyrimidine + 4-Methyl-5-(2-hydroxyethyl)-thiazole + H+  (cytosol)
   Genes: WP_093915722.1
Subsystem: Thiamine metabolism

1. Tryptophan transaminase, EC 2.6.1.27
   2-Oxoglutarate + L-Tryptophan <=> L-Glutamate + Indolepyruvate  (cytosol)
   Genes: WP_093915405.1 or WP_093916034.1 or WP_093916230.1 or WP_093916260.1 or WP_093917134.1 or WP_093917171.1 or WP_093917182.1
Subsystem: Tryptophan metabolism

1. Urease, EC 3.5.1.5
   2 H+ + H2O + Urea => CO2 + 2 Ammonium  (cytosol)
   Genes: (WP_093917124.1 and WP_093917126.1 and WP_093917127.1) or (WP_093917123.1 and WP_093917124.1 and WP_093917126.1 and WP_093917127.1 and WP_093917128.1 and WP_093917129.1 and WP_093917130.1)
Subsystem: UREA CYCLE

1. Urea transport via ABC system (periplasm)
   ATP [cytosol] + H2O [cytosol] + Urea [periplasm] => ADP [cytosol] + H+ [cytosol] + Phosphate [cytosol] + Urea [cytosol]
   Genes: WP_093915423.1 and WP_093916961.1 and WP_093916964.1 and WP_093916965.1 and WP_093916966.1
Subsystem: Transport, ABC system